MapMan bin: Protein modification > targeting peptide maturation > endomembrane system > gamma secretase complex > component APH1
Species: Lolium perenne
Database: MapMan bin assignment (PLAZA 5.0)
Identifier: 18.11.1.5.4
Parent bin: Protein modification > targeting peptide maturation > endomembrane system > gamma secretase complex

Genes assigned to this bin (1):
- V3.Lp_chr6_0G7984
